Guanine degradation in Aerococcus viridans

Class: Purine metabolism. Proteins placed by automatic annotation (unreviewed entries).

Sub-pathway: xanthine from guanine
Step 1 of 1: guanine deaminase (EC 3.5.4.3). Genes: guaD (CJ191_02060, A0A2N6UFG2)
  guanine + H2O + H(+) = xanthine + NH4(+) [RHEA:14665]
